Organism: Shigella sonnei Ss046. Proteins placed by automatic annotation (unreviewed entries).

Sub-pathway: UMP from uridine
Step 1 of 1: uridine/cytidine kinase (EC 2.7.1.48). Genes: udk (SSON_2119, Q3Z0D7)
  uridine + ATP = UMP + ADP + H(+) [RHEA:16825]
  cytidine + ATP = CMP + ADP + H(+) [RHEA:24674]

Sub-pathway: uracil from uridine (phosphorylase route)
Step 1 of 1: uridine phosphorylase (EC 2.4.2.3); pyrimidine-nucleoside phosphorylase (EC 2.4.2.2). Genes: udp (SSON_4006, Q3YVD4)
  uridine + phosphate = alpha-D-ribose 1-phosphate + uracil [RHEA:24388]

Sub-pathway: UMP from uracil
Step 1 of 1: uracil phosphoribosyltransferase (EC 2.4.2.9). Genes: upp (SSON_2580, Q3YZ54)
  UMP + diphosphate = 5-phospho-alpha-D-ribose 1-diphosphate + uracil [RHEA:13017]

Pathway: UMP biosynthesis via salvage pathway (pyrimidine metabolism) in Shigella sonnei Ss046.
